Carbohydrate-active enzymes of one genome, by CAZy family (locus or protein name [GenBank protein]).
Glycoside Hydrolases (GH) in 89 proteins; GlycosylTransferases (GT) in 63 proteins; Polysaccharide Lyases (PL) in 7 proteins; Carbohydrate Esterases (CE) in 14 proteins; Auxiliary Activitys (AA) in 2 proteins; Carbohydrate-Binding Modules (CBM) in 46 proteins

GH1 (3): F0344_34000 [QNE78937.1]; F0344_11550 [QNE75158.1]; F0344_23360 [QNE77153.1]
GH3 (4): F0344_10795 [QNE75035.1]; F0344_26220 [QNE79439.1]; F0344_06360 [QNE79093.1]; F0344_23565 [QNE77189.1]
GH3+CBM6 (1): F0344_03235 [QNE73755.1]
GH4 (2): F0344_24670 [QNE77364.1]; F0344_03100 [QNE73731.1]
GH5+CBM2 (1): F0344_02440 [QNE73622.1]
GH6 (2): F0344_23205 [QNE77129.1]; F0344_09750 [QNE74859.1]
GH10+CBM13 (1): F0344_06690 [QNE74335.1]
GH13 (4): F0344_09590 (TreS) [QNE74832.1]; F0344_27290 [QNE77802.1]; F0344_05145 (TreY) [QNE74071.1]; F0344_09585 [QNE74831.1]
GH13+CBM20 (1): F0344_27300 [QNE77804.1]
GH13+CBM41+CBM41+CBM48+GH13 (1): F0344_27305 (PulA) [QNE79463.1]
GH15 (3): F0344_29505 [QNE79492.1]; F0344_24465 [QNE77330.1]; F0344_29195 [QNE78133.1]
GH16+CBM13 (1): F0344_33035 [QNE78788.1]
GH18 (1): F0344_02005 [QNE73547.1]
GH20 (2): F0344_13190 [QNE75445.1]; F0344_22690 [QNE77047.1]
GH23 (1): F0344_16030 [QNE75947.1]
GH25 (2): F0344_00710 [QNE73340.1]; F0344_01300 [QNE73434.1]
GH29 (1): F0344_32310 (fragment) [QNE79535.1]
GH31 (2): F0344_03230 (YicI) [QNE73754.1]; F0344_31495 [QNE78536.1]
GH33 (1): F0344_25700 [QNE77539.1]
GH35 (1): F0344_28370 [QNE77989.1]
GH42 (1): F0344_03260 [QNE79041.1]
GH43+CBM91 (2): F0344_00510 [QNE78994.1]; F0344_28930 [QNE78085.1]
GH46 (3): F0344_04405 [QNE73944.1]; F0344_04410 [QNE73945.1]; F0344_02900 [QNE79036.1]
GH46+CBM32 (1): F0344_33945 [QNE79557.1]
GH55 (1): F0344_23095 (fragment) [QNE77111.1]
GH63 (1): F0344_33095 [QNE79544.1]
GH64 (1): F0344_09115 [QNE74745.1]
GH65 (1): F0344_00530 [QNE73309.1]
GH65+CBM32 (1): F0344_11620 [QNE75167.1]
GH74 (1): F0344_03255 [QNE73758.1]
GH77 (1): F0344_24715 (MalQ) [QNE77373.1]
GH81 (2): F0344_00545 [QNE73312.1]; F0344_32275 (fragment) [QNE79532.1]
GH84+CBM32 (1): F0344_24705 [QNE77371.1]
GH92 (1): F0344_05620 [QNE74156.1]
GH95 (1): F0344_03740 [QNE73831.1]
GH101+CBM51 (1): F0344_09110 [QNE74744.1]
GH109 (1): F0344_26965 [QNE77751.1]
GH114 (1): F0344_27520 [QNE77839.1]
GH136 (1): F0344_01815 [QNE79018.1]
GH171 (1): F0344_29940 [QNE78265.1]
GH178 (1): F0344_26795 [QNE77724.1]
GH184 (4): F0344_07815 [QNE74530.1]; F0344_24115 [QNE77277.1]; F0344_19975 [QNE76599.1]; F0344_11345 [QNE75123.1]
GH193 (1): F0344_11555 [QNE75159.1]
GHnc (6): F0344_06020 [QNE74221.1]; F0344_11920 [QNE75222.1]; F0344_02945 [QNE73703.1]; F0344_28475 [QNE78007.1]; F0344_26635 [QNE77696.1]; F0344_29355 [QNE78164.1]
GHnc+CBM50 (4): F0344_21870 [QNE76909.1]; F0344_21875 [QNE76910.1]; F0344_29625 [QNE78206.1]; F0344_02260 [QNE73595.1]
GT1 (5): F0344_19660 (fragment) [QNE76545.1]; F0344_05095 (MgT) [QNE74063.1]; F0344_34975 [QNE79656.1]; F0344_32865 [QNE78759.1]; F0344_05285 [QNE74093.1]
GT2 (21): F0344_09760 [QNE74861.1]; F0344_22490 [QNE77013.1]; F0344_22505 [QNE77016.1]; F0344_22225 [QNE76971.1]; F0344_13050 [QNE75425.1]; F0344_24995 [QNE77418.1]; F0344_25080 [QNE79429.1]; F0344_31370 [QNE78513.1]; F0344_13030 [QNE75421.1]; F0344_06055 [QNE74228.1]; F0344_22470 [QNE79372.1]; F0344_18505 [QNE76351.1]; F0344_16985 [QNE76090.1]; F0344_24040 [QNE77262.1]; F0344_01800 [QNE73514.1]; F0344_22475 [QNE77011.1]; F0344_01355 [QNE73442.1]; F0344_07900 [QNE79124.1]; F0344_32780 [QNE78745.1]; F0344_19650 [QNE76543.1]; F0344_23215 [QNE77131.1]
GT4 (14): F0344_06060 [QNE74229.1]; F0344_06080 [QNE74232.1]; F0344_30955 [QNE78435.1]; F0344_26785 [QNE77722.1]; F0344_29495 [QNE78186.1]; F0344_05960 [QNE74210.1]; F0344_24990 [QNE79426.1]; F0344_15730 (MshA) [QNE75891.1]; F0344_05985 [QNE74214.1]; F0344_22500 [QNE77015.1]; F0344_29630 [QNE78207.1]; F0344_26670 [QNE77702.1]; F0344_11175 [QNE79183.1]; F0344_27705 [QNE79467.1]
GT4+GTnc (1): F0344_24985 [QNE77417.1]
GT20 (1): F0344_15340 [QNE75822.1]
GT28 (1): F0344_27960 (MurG) [QNE77921.1]
GT35 (1): F0344_09580 (GlgP) [QNE74830.1]
GT39 (1): F0344_21620 [QNE76866.1]
GT51 (4): F0344_17700 [QNE76210.1]; F0344_19380 [QNE76496.1]; F0344_11880 [QNE75214.1]; F0344_22975 [QNE77096.1]
GT81 (1): F0344_15330 [QNE75820.1]
GT87+GT87 (1): F0344_26555 [QNE77683.1]
GT119 (4): F0344_27955 (FtsW) [QNE77920.1]; F0344_24945 (RodA) [QNE77409.1]; F0344_18030 [QNE76268.1]; F0344_10305 [QNE74954.1]
GT121 (1): F0344_05970 [QNE79087.1]
GTnc (5): F0344_26970 [QNE77752.1]; F0344_02725 [QNE79032.1]; F0344_22285 [QNE76983.1]; F0344_22495 [QNE77014.1]; F0344_19260 [QNE76477.1]
PL1 (2): F0344_28950 [QNE78089.1]; F0344_01670 [QNE73493.1]
PL6 (2): F0344_32315 [QNE78663.1]; F0344_00595 [QNE73320.1]
PL41 (1): F0344_33600 [QNE79553.1]
PLnc (1): F0344_33605 (fragment) [QNE78875.1]
CE1 (1): F0344_26735 [QNE77713.1]
CE4 (3): F0344_02140 [QNE73572.1]; F0344_10400 [QNE79160.1]; F0344_18670 [QNE76380.1]
CE4+GT2 (1): F0344_22600 [QNE79377.1]
CE7 (1): F0344_01585 [QNE73479.1]
CE9 (1): F0344_15380 (NagA) [QNE75830.1]
CE12 (2): F0344_28945 [QNE78088.1]; F0344_30075 (fragment) [QNE78289.1]
CE14 (3): F0344_12280 (McA) [QNE75286.1]; F0344_00415 [QNE73290.1]; F0344_11405 (MshB) [QNE75134.1]
CEnc (2): F0344_05795 [QNE74184.1]; F0344_05790 [QNE74183.1]
AA10 (1): F0344_23240 [QNE77134.1]
AA10+CBM2 (1): F0344_09525 [QNE74820.1]
CBM2 (1): F0344_00275 (fragment) [QNE73273.1]
CBM2+GH18 (1): F0344_09910 [QNE74888.1]
CBM2+GH48 (1): F0344_33745 [QNE78898.1]
CBM2+GH5 (1): F0344_09510 [QNE74817.1]
CBM2+GH6 (1): F0344_33735 [QNE78897.1]
CBM4+GH9+CBM2 (1): F0344_09515 [QNE74818.1]
CBM5+GH19 (1): F0344_19010 [QNE76437.1]
CBM6 (1): F0344_03545 [QNE73803.1]
CBM6+CBM13 (1): F0344_00500 [QNE73305.1]
CBM11+GH3 (1): F0344_09155 [QNE74753.1]
CBM12 (1): F0344_00555 [QNE73313.1]
CBM13 (3): F0344_34130 [QNE79562.1]; F0344_03610 [QNE73814.1]; F0344_11860 [QNE75210.1]
CBM13+GH62 (1): F0344_06685 [QNE74334.1]
CBM16+GH18 (1): F0344_12165 [QNE75264.1]
CBM35 (1): F0344_15395 [QNE75833.1]
CBM35+PL9 (1): F0344_18630 [QNE76373.1]
CBM48+GH13 (4): F0344_09560 (GlgX) [QNE74826.1]; F0344_05180 (TreZ) [QNE74077.1]; F0344_05140 (GlgX) [QNE79077.1]; F0344_09600 (GlgB) [QNE74834.1]
CBM50 (1): F0344_02655 [QNE73652.1]
CBM50+GHnc (1): F0344_33870 [QNE78919.1]
CBM57 (1): F0344_28780 [QNE79484.1]
CBMnc (1): F0344_20980 [QNE76768.1]

This is Streptomyces finlayi NBSH44.